Arginine biosynthesis in Natrinema J7-2

Genome GCF_000281695.1 (Euryarchaeota); 11 of 12 orthologous groups present.

- ArgA, N-acetylglutamate synthase (COG1246; EC 2.3.1.1): NJ7G_RS05115 (WP_014863458.1, 195 aa)
  L-glutamate + acetyl-CoA = N-acetyl-L-glutamate + CoA + H(+)
- ArgB, N-acetylglutamate kinase (COG0548; EC 2.7.2.8): NJ7G_RS01075 (WP_014862727.1, 285 aa)
  N-acetyl-L-glutamate + ATP = N-acetyl-L-glutamyl 5-phosphate + ADP
- ArgC, N-acetyl-gamma-glutamylphosphate reductase (COG0002; EC 1.2.1.38): NJ7G_RS01080 (WP_014862728.1, 358 aa)
  N-acetyl-L-glutamate 5-semialdehyde + phosphate + NADP(+) = N-acetyl-L-glutamyl 5-phosphate + NADPH + H(+)
- ArgD, Acetylornithine aminotransferase (COG0160; EC 2.6.1.11): NJ7G_RS01395 (WP_014862782.1, 457 aa), NJ7G_RS08155 (WP_014864041.1, 436 aa), NJ7G_RS08165 (WP_014864043.1, 439 aa)
  N(2)-acetyl-L-ornithine + 2-oxoglutarate = N-acetyl-L-glutamate 5-semialdehyde + L-glutamate
- ArgD, Acetylornithine aminotransferase (COG4992; EC 2.6.1.11;EC 2.6.1.17): NJ7G_RS01070 (WP_014862726.1, 384 aa)
  N(2)-acetyl-L-ornithine + 2-oxoglutarate = N-acetyl-L-glutamate 5-semialdehyde + L-glutamate; N-succinyl-(2S,6S)-2,6-diaminopimelate + 2-oxoglutarate = (S)-2-succinylamino-6-oxoheptanedioate + L-glutamate
- ArgE, Acetylornithine deacetylase (COG0624; EC 3.5.1.16): NJ7G_RS01065 (WP_014862725.1, 369 aa), NJ7G_RS11755 (WP_014864716.1, 367 aa), NJ7G_RS17000 (WP_014865661.1, 397 aa)
  N(2)-acetyl-L-ornithine + H2O = L-ornithine + acetate
- CarA, Carbamoylphosphate synthase small subunit (COG0505; EC 6.3.5.5): NJ7G_RS11180 (WP_014864615.1, 359 aa)
  hydrogencarbonate + L-glutamine + 2 ATP + H2O = carbamoyl phosphate + L-glutamate + 2 ADP + phosphate + 2 H(+)
- CarB, Carbamoylphosphate synthase large subunit (COG0458; EC 6.3.5.5): NJ7G_RS10265 (WP_014864451.1, 1058 aa)
  hydrogencarbonate + L-glutamine + 2 ATP + H2O = carbamoyl phosphate + L-glutamate + 2 ADP + phosphate + 2 H(+)
- ArgF, Ornithine carbamoyltransferase (COG0078; EC 2.1.3.3): NJ7G_RS01060 (WP_014862724.1, 306 aa)
  carbamoyl phosphate + L-ornithine = L-citrulline + phosphate + H(+)
- ArgG, Argininosuccinate synthase (COG0137; EC 6.3.4.5): NJ7G_RS01100 (WP_049888461.1, 412 aa)
  L-citrulline + L-aspartate + ATP = 2-(N(omega)-L-arginino)succinate + AMP + diphosphate + H(+)
- ArgH, Argininosuccinate lyase (COG0165; EC 4.3.2.1): NJ7G_RS01095 (WP_014862730.1, 512 aa)
  2-(N(omega)-L-arginino)succinate = fumarate + L-arginine
Not found in this genome: ArgJ (COG1364)
